# DNA damage response > base excision repair (BER) > flap structure-specific endonuclease (FEN1)

Organism: Cucumis sativus L.
Source: MapMan bin assignment (PLAZA 5.0)

Genes assigned to this bin (1):
- CsaV3_1G038240

Identifier: 14.5.8
Parent bin: DNA damage response > base excision repair (BER)
